Organism: Alkalicoccus daliensis. Proteins placed by automatic annotation (unreviewed entries).

Sub-pathway: L-glutamate from L-proline
Step 1 of 2: proline dehydrogenase (EC 1.5.5.2). Genes: SAMN04488053_11123 (A0A1H0ILU4)
  L-proline + a quinone = (S)-1-pyrroline-5-carboxylate + a quinol + H(+) [RHEA:23784]

Pathway: L-proline degradation into L-glutamate (amino-acid degradation) in Alkalicoccus daliensis.
